Multi-process regulation > phosphatidylinositol and inositol phosphate system > degradation > phosphoinositide 3-phosphatase (PTEN)
Oryza sativa Kitaake, MapMan bin assignment (PLAZA 5.0)

Identifier: 27.5.2.5
Parent bin: Multi-process regulation > phosphatidylinositol and inositol phosphate system > degradation

Genes assigned to this bin (1):
- OsKitaake12g104800
